Pathway: Pyrimidine metabolism - Candidatus Phytoplasma mali
KEGG pathway pml00240
Organism: Candidatus Phytoplasma mali (Prokaryotes > Bacteria > Mycoplasmatota > Phytoplasma)
Projected from a reference pathway through KEGG orthologs, so not all of it need apply to this organism.
Only part of this genome's gene assignments is listed here.
Class: Metabolism > Nucleotide metabolism

## Pyrimidine deoxyribonucleotide biosynthesis, UDP => dTTP (module M00938, partly present)
1) UDP => dUDP. dUDP + Thioredoxin disulfide + H2O <=> Thioredoxin + UDP (R02018, EC 1.17.4.1). Catalysed by ribonucleoside-diphosphate reductase alpha chain: nrdA (ATP_00187); ribonucleoside-diphosphate reductase beta chain: nrdF (ATP_00186).
2) dUDP <=> dUTP. Reaction R02331.
3) dUTP => dUMP. dUTP + H2O <=> dUMP + Diphosphate (R02100, EC 3.6.1.23). Catalysed by dUTP diphosphatase: dut (ATP_00231).
4) dUMP => dTMP. dUMP + 5,10-Methylenetetrahydrofolate <=> Dihydrofolate + dTMP (R02101, EC 2.1.1.45). Catalysed by thymidylate synthase: thyA (ATP_00320).
5) dTMP => dTDP. ATP + dTMP <=> ADP + dTDP (R02094, EC 2.7.4.9). Catalysed by dTMP kinase: tmk (ATP_00373), tmk (ATP_00403).
6) dTDP <=> dTTP. Reaction R02093.

## Pyrimidine ribonucleotide biosynthesis, UMP => UDP/UTP,CDP/CTP (module M00052, partly present)
1) UMP <=> UDP. ATP + UMP <=> ADP + UDP (R00158, EC 2.7.4.22). Catalysed by uridylate kinase: pyrH (ATP_00234).
2) UDP <=> UTP. Reaction R00156.
3) UTP => CTP. ATP + UTP + Ammonia <=> ADP + Orthophosphate + CTP (R00571, EC 6.3.4.2). Catalysed by CTP synthase: pyrG (ATP_00049). Alternatively: ATP + UTP + L-Glutamine + H2O <=> ADP + Orthophosphate + CTP + L-Glutamate (R00573, EC 6.3.4.2). Catalysed by CTP synthase: pyrG.
4) CTP <=> CDP. Reaction R00570.

## Further reactions
dUMP => dUDP. ATP + dUMP <=> ADP + dUDP (R02098, EC 2.7.4.9). Catalysed by dTMP kinase: tmk.
Deoxyuridine => dUMP. ATP + Deoxyuridine <=> ADP + dUMP (R02099, EC 2.7.1.21). Catalysed by thymidine kinase: tdk (ATP_00140).
Thymidine => dTMP. ATP + Thymidine <=> ADP + dTMP (R01567, EC 2.7.1.21). Catalysed by thymidine kinase: tdk.
CMP <=> CDP. ATP + CMP <=> ADP + CDP (R00512, EC 2.7.4.25). Catalysed by CMP/dCMP kinase: cmk (ATP_00122).
CDP => dCDP. dCDP + Thioredoxin disulfide + H2O <=> Thioredoxin + CDP (R02024, EC 1.17.4.1). Catalysed by ribonucleoside-diphosphate reductase alpha chain: nrdA; ribonucleoside-diphosphate reductase beta chain: nrdF.
dCMP <=> dCDP. ATP + dCMP <=> ADP + dCDP (R01665, EC 2.7.4.25). Catalysed by CMP/dCMP kinase: cmk.
2',3'-Cyclic UMP => 3'-UMP. 2',3'-Cyclic UMP + H2O <=> 3'-UMP (R03538, EC 3.1.4.16). Catalysed by 2',3'-cyclic-nucleotide 2'-phosphodiesterase: ATP_00126.
2',3'-Cyclic CMP => 3'-CMP. 2',3'-Cyclic CMP + H2O <=> 3'-CMP (R03929, EC 3.1.4.16). Catalysed by 2',3'-cyclic-nucleotide 2'-phosphodiesterase: ATP_00126.
